A KEGG organism pathway
Organism: Chromobacterium vaccinii (Prokaryotes > Bacteria > Betaproteobacteria > Chromobacterium)
Projected from a reference pathway through KEGG orthologs, so not all of it need apply to this organism.

## Reaction sequence 1 (genes listed for only part of it)
1. Hydroxyproline <=> cis-4-Hydroxy-D-proline (R03296, EC 5.1.1.8). Catalysed by 4-hydroxyproline epimerase: BKX93_22585.
2. cis-4-Hydroxy-D-proline => 1-Pyrroline-4-hydroxy-2-carboxylate. Reaction R11428. No gene is listed for this step.
3. 1-Pyrroline-4-hydroxy-2-carboxylate => 2,5-Dioxopentanoate. 1-Pyrroline-4-hydroxy-2-carboxylate + H2O <=> 2,5-Dioxopentanoate + Ammonia (R02280, EC 3.5.4.22). Catalysed by 1-pyrroline-4-hydroxy-2-carboxylate deaminase: BKX93_22590.
4. 2,5-Dioxopentanoate => 2-Oxoglutarate. 2,5-Dioxopentanoate + NADP+ + H2O <=> 2-Oxoglutarate + NADPH + H+ (R00264, EC 1.2.1.26). Catalysed by 2,5-dioxopentanoate dehydrogenase: BKX93_22080, BKX93_22595.

## Further reactions
  L-Alanine <=> D-Alanine (R00401, EC 5.1.1.1). Catalysed by alanine racemase: BKX93_09780, BKX93_22740.
  D-Alanine => D-Alanyl-D-alanine. ATP + 2 D-Alanine <=> ADP + Orthophosphate + D-Alanyl-D-alanine (R01150, EC 6.3.2.4). Catalysed by D-alanine-D-alanine ligase: BKX93_03070, BKX93_15655.
  L-Aspartate <=> D-Aspartate (R00491, EC 5.1.1.13). Catalysed by aspartate racemase: BKX93_14855.
  D-Glutamine => D-Glutamate. D-Glutamine + H2O <=> D-Glutamate + Ammonia (R01579, EC 3.5.1.2). Catalysed by glutaminase: BKX93_16670.
  D-Glutamate => UDP-N-acetylmuramoyl-L-alanyl-D-glutamate. ATP + UDP-N-acetylmuramoyl-L-alanine + D-Glutamate <=> ADP + Orthophosphate + UDP-N-acetylmuramoyl-L-alanyl-D-glutamate (R02783, EC 6.3.2.9). Catalysed by UDP-N-acetylmuramoylalanine--D-glutamate ligase: BKX93_15635.
  L-Glutamate <=> D-Glutamate (R00260, EC 5.1.1.3). Catalysed by glutamate racemase: BKX93_19120.
  D-Serine <=> Pyruvate. D-Serine <=> Pyruvate + Ammonia (R00221, EC 4.3.1.18). Catalysed by D-serine dehydratase: BKX93_03740.
  D-Phenylalanine => Phenylpyruvate. D-Phenylalanine + H2O + Quinone <=> Phenylpyruvate + Ammonia + Hydroquinone (R01374, EC 1.4.5.1). Catalysed by D-amino-acid dehydrogenase: BKX93_09310, BKX93_22735.
  LL-2,6-Diaminoheptanedioate <=> meso-2,6-Diaminoheptanedioate (R02735, EC 5.1.1.7). Catalysed by diaminopimelate epimerase: BKX93_03465.
  meso-2,6-Diaminoheptanedioate => L-Lysine. meso-2,6-Diaminoheptanedioate <=> L-Lysine + CO2 (R00451, EC 4.1.1.20). Catalysed by diaminopimelate decarboxylase: BKX93_22135, BKX93_09605, BKX93_10515.

## Compounds on the reference map, across all species
Pyruvate; L-Glutamate; 2-Oxoglutarate; Oxaloacetate; Glycine; L-Alanine; L-Lysine; L-Aspartate; L-Arginine; L-Glutamine; L-Serine; L-Methionine; L-Ornithine; L-Phenylalanine; Acetaldehyde; L-Cysteine; D-Alanine; Putrescine; L-Histidine; L-Proline; Phenylpyruvate; L-Threonine; D-Glutamate; D-Aspartate; 5-Aminopentanoate; 2,5-Dioxopentanoate; D-Ornithine; N-Acetyl-L-glutamate; LL-2,6-Diaminoheptanedioate; meso-2,6-Diaminoheptanedioate; UDP-N-acetylmuramoyl-L-alanyl-D-glutamate; D-Lysine; D-Serine; D-Proline; D-Arginine; D-Cysteine; D-Glutamine; D-Threonine; D-Methionine; D-Alanyl-D-alanine; 5-Amino-2-oxopentanoic acid; Hydroxyproline; 4-Methylthio-2-oxobutanoic acid; Bacitracin; Cadaverine; D-Lombricine; 5-Oxo-D-proline; D-Phenylalanine; N-Phospho-D-lombricine; 6-Amino-2-oxohexanoate; 2-Amino-4-oxopentanoic acid; cis-4-Hydroxy-D-proline; 1-Pyrroline-2-carboxylate; 5-Guanidino-2-oxopentanoate; 5-D-Glutamyl-D-glutamyl-peptide; (2R,4S)-2,4-Diaminopentanoate; O-D-Alanyl-poly(ribitol phosphate); 1-Pyrroline-4-hydroxy-2-carboxylate; D-Alanyl-alanyl-poly(glycerolphosphate); (2R,5S)-2,5-Diaminohexanoate; N-Acetyl-D-phenylalanine; 2-Amino-5-oxohexanoate; Linatine; 2-Oxo-4-hydroxy-5-aminovalerate; Pyrrole-2-carboxylate; D-Histidine; Staphylopine; (2S)-2-Amino-4-{[(1R)-1-carboxy-2-(1H-imidazol-4-yl)ethyl]amino}butanoate; N-Acetyl-D-glutamate

Name of this pathway: D-Amino acid metabolism - Chromobacterium vaccinii
KEGG pathway cvc00470
Class: Metabolism > Metabolism of other amino acids

## Related pathways
  Glycolysis / Gluconeogenesis; Citrate cycle (TCA cycle); Alanine, aspartate and glutamate metabolism; Glycine, serine and threonine metabolism; Cysteine and methionine metabolism; Lysine biosynthesis; Lysine degradation; Arginine and proline metabolism; Histidine metabolism; Phenylalanine metabolism; Peptidoglycan biosynthesis; Pyruvate metabolism
